MapMan bin: Cytoskeleton organisation > microtubular network > Kinesin microtubule-based motor protein activities > motor protein (Kinesin-8)
Species: Lonicera japonica
Database: MapMan bin assignment (PLAZA 5.0)
Identifier: 20.1.3.7
Parent bin: Cytoskeleton organisation > microtubular network > Kinesin microtubule-based motor protein activities

Genes assigned to this bin (2):
- Lj2C427T2
- Lj9A433T94
